One subsystem of EMBL GEMs Staphylococcus massiliensis CCUG 55927, a genome-scale metabolic model of Staphylococcus massiliensis CCUG 55927: 92 reactions and 90 genes.
The model file names no subsystems; reactions are grouped by the subsystem or pathway that their identifiers have in BiGG, VMH, KEGG or MetaCyc, so a group may be only a fragment of its pathway.

1. 4-amino-4-deoxychorismate synthase, EC 2.6.1.85
   Chorismate + L-Glutamine => 4-amino-4-deoxychorismate + L-Glutamate  (cytosol)
   Genes: WP_009383119.1

2. 4-aminobenzoate synthase, EC 4.1.3.38
   4-amino-4-deoxychorismate => 4-Aminobenzoate + H+ + Pyruvate  (cytosol)
   Genes: WP_009383118.1

3. Dihydropteroate synthase, EC 2.5.1.15
   4-Aminobenzoate + 6-hydroxymethyl-dihydropterin pyrophosphate => Dihydropteroate + Diphosphate  (cytosol)
   Genes: WP_009384598.1

4. Dihydrofolate synthase, EC 6.3.2.17
   ATP + Dihydropteroate + L-Glutamate => ADP + 7,8-Dihydrofolate + H+ + Phosphate  (cytosol)
   Genes: WP_009381856.1

5. Dihydrofolate reductase, EC 1.5.1.3
   7,8-Dihydrofolate + H+ + NADPH <=> NADP+ + 5,6,7,8-Tetrahydrofolate  (cytosol)
   Genes: WP_009383797.1

6. 1-deoxy-D-xylulose 5-phosphate synthase, EC 2.2.1.7
   Glyceraldehyde 3-phosphate + H+ + Pyruvate => CO2 + 1-deoxy-D-xylulose 5-phosphate  (cytosol)
   Genes: WP_009382508.1

7. 1-deoxy-D-xylulose reductoisomerase, EC 1.1.1.267
   1-deoxy-D-xylulose 5-phosphate + H+ + NADPH => 2-C-methyl-D-erythritol 4-phosphate + NADP+  (cytosol)
   Genes: WP_009381738.1

8. 2-C-methyl-D-erythritol 4-phosphate cytidylyltransferase, EC 2.7.7.60
   2-C-methyl-D-erythritol 4-phosphate + CTP + H+ => 4-(cytidine 5'-diphospho)-2-C-methyl-D-erythritol + Diphosphate  (cytosol)
   Genes: WP_009383828.1

9. 4-(cytidine 5'-diphospho)-2-C-methyl-D-erythritol kinase, EC 2.7.1.148
   4-(cytidine 5'-diphospho)-2-C-methyl-D-erythritol + ATP => 2-phospho-4-(cytidine 5'-diphospho)-2-C-methyl-D-erythritol + ADP + H+  (cytosol)
   Genes: WP_009384562.1

10. 2-C-methyl-D-erythritol 2,4-cyclodiphosphate synthase, EC 4.6.1.12
   2-phospho-4-(cytidine 5'-diphospho)-2-C-methyl-D-erythritol => 2-C-methyl-D-erythritol 2,4-cyclodiphosphate + CMP  (cytosol)
   Genes: WP_009383829.1

11. 2C-methyl-D-erythritol 2,4 cyclodiphosphate dehydratase
   2-C-methyl-D-erythritol 2,4-cyclodiphosphate + NADH => 1-hydroxy-2-methyl-2-(E)-butenyl 4-diphosphate + H2O + NAD+  (cytosol)
   Genes: WP_009382555.1

12. 1-hydroxy-2-methyl-2-(E)-butenyl 4-diphosphate reductase (dmpp), EC 1.17.1.2
   H+ + 1-hydroxy-2-methyl-2-(E)-butenyl 4-diphosphate + NADH => Dimethylallyl diphosphate + H2O + NAD+  (cytosol)
   Genes: WP_009382440.1 or WP_009382567.1

13. Dimethylallyltranstransferase, EC 2.5.1.1
   Dimethylallyl diphosphate + Isopentenyl diphosphate => Geranyl diphosphate + Diphosphate  (cytosol)
   Genes: WP_009382509.1

14. Geranyltranstransferase, EC 2.5.1.10
   Geranyl diphosphate + Isopentenyl diphosphate => Farnesyl diphosphate + Diphosphate  (cytosol)
   Genes: WP_009382509.1

15. Heme O synthase, EC 2.5.1.-
   Farnesyl diphosphate + H2O + Protoheme => Heme O + Diphosphate  (cytosol)
   Genes: WP_017176600.1

16. Octaprenyl pyrophosphate synthase, EC 2.5.1.90
   Farnesyl diphosphate + 5 Isopentenyl diphosphate => All-trans-Octaprenyl diphosphate + 5 Diphosphate  (cytosol)

17. 1,4-dihydroxy-2-naphthoate octaprenyltransferase
   1,4-Dihydroxy-2-naphthoate + All-trans-Octaprenyl diphosphate => 2-Demethylmenaquinone 8 + CO2 + H+ + Diphosphate  (cytosol)
   Genes: WP_009383734.1

18. Isopentenyl-diphosphate D-isomerase, EC 5.3.3.2
   Isopentenyl diphosphate <=> Dimethylallyl diphosphate  (cytosol)
   Genes: WP_009382926.1

19. 1-hydroxy-2-methyl-2-(E)-butenyl 4-diphosphate reductase (ipdp), EC 1.17.1.2
   H+ + 1-hydroxy-2-methyl-2-(E)-butenyl 4-diphosphate + NADH => H2O + Isopentenyl diphosphate + NAD+  (cytosol)
   Genes: WP_009382440.1 or WP_009382567.1

20. Thiazole phosphate synthesis
   ATP + L-Cysteine + 1-deoxy-D-xylulose 5-phosphate + L-Tyrosine => 4-Methyl-5-(2-phosphoethyl)-thiazole + L-Alanine + AMP + CO2 + H+ + H2O + Diphosphate + 4-Hydroxy-benzyl alcohol  (cytosol)
   Genes: WP_009036520.1 or (WP_009381935.1 and WP_009382828.1)

21. Thiamine-phosphate diphosphorylase, EC 2.5.1.3
   2-Methyl-4-amino-5-hydroxymethylpyrimidine diphosphate + 4-Methyl-5-(2-phosphoethyl)-thiazole + H+ => Diphosphate + Thiamin monophosphate  (cytosol)
   Genes: WP_009383910.1

22. Thiamine-phosphate kinase, EC 2.7.4.16
   ATP + Thiamin monophosphate => ADP + Thiamine diphosphate  (cytosol)

23. 2-oxoglutarate decarboxylase, EC 4.1.1.71
   2-Oxoglutarate + H+ + Thiamine diphosphate => CO2 + Succinate semialdehyde-thiamin diphosphate anion  (cytosol)

24. 2-succinyl-6-hydroxy-2,4-cyclohexadiene 1-carboxylate synthase
   Isochorismate + Succinate semialdehyde-thiamin diphosphate anion => 2-Succinyl-6-hydroxy-2,4-cyclohexadiene-1-carboxylate + Pyruvate + Thiamine diphosphate  (cytosol)
   Genes: WP_009383731.1

25. O-succinylbenzoate-CoA synthase, EC 4.2.1.113
   2-Succinyl-6-hydroxy-2,4-cyclohexadiene-1-carboxylate => H2O + O-Succinylbenzoate  (cytosol)
   Genes: WP_017176445.1

26. O-succinylbenzoate-CoA ligase, EC 6.2.1.26
   ATP + CoA + O-Succinylbenzoate => AMP + Diphosphate + O-Succinylbenzoyl-CoA  (cytosol)
   Genes: WP_009382062.1

27. Naphthoate synthase, EC 4.1.3.36
   O-Succinylbenzoyl-CoA => CoA + 1,4-Dihydroxy-2-naphthoate  (cytosol)
   Genes: WP_009383726.1

28. Glutamyl-tRNA synthetase, EC 6.1.1.24
   ATP + L-Glutamate + TRNA (Glu) => AMP + L-Glutamyl-tRNA(Glu) + Diphosphate  (cytosol)
   Genes: WP_009383830.1

29. Glutamyl-tRNA reductase, EC 1.2.1.70
   L-Glutamyl-tRNA(Glu) + H+ + NADPH => L-Glutamate 1-semialdehyde + NADP+ + TRNA (Glu)  (cytosol)
   Genes: WP_009381867.1

30. Glutamate-1-semialdehyde aminotransferase, EC 5.4.3.8
   L-Glutamate 1-semialdehyde <=> 5-Amino-4-oxopentanoate  (cytosol)
   Genes: WP_009381860.1 or WP_009385262.1

31. Porphobilinogen synthase, EC 4.2.1.24
   2 5-Amino-4-oxopentanoate => H+ + 2 H2O + Porphobilinogen  (cytosol)
   Genes: WP_009381861.1

32. Hydroxymethylbilane synthase, EC 4.3.1.8
   H2O + 4 Porphobilinogen => Hydroxymethylbilane + 4 Ammonium  (cytosol)
   Genes: WP_009381863.1

33. Uroporphyrinogen-III synthase, EC 4.2.1.75
   Hydroxymethylbilane => H2O + Uroporphyrinogen III  (cytosol)
   Genes: WP_009381862.1

34. Uroporphyrinogen methyltransferase, EC 2.1.1.107
   2 S-Adenosyl-L-methionine + Uroporphyrinogen III => 2 S-Adenosyl-L-homocysteine + Dihydrosirohydrochlorin + H+  (cytosol)
   Genes: WP_009384089.1

35. Sirohydrochlorin dehydrogenase (NAD), EC 1.3.1.76
   Dihydrosirohydrochlorin + NAD+ => H+ + NADH + Sirohydrochlorin  (cytosol)
   Genes: WP_009384092.1

36. Sirohydrochlorin ferrochelatase, EC 4.99.1.4
   Fe2+ + Sirohydrochlorin => 3 H+ + Siroheme  (cytosol)
   Genes: WP_009384092.1

37. Uroporphyrinogen decarboxylase (uroporphyrinogen III), EC 4.1.1.37
   4 H+ + Uroporphyrinogen III => 4 CO2 + Coproporphyrinogen III  (cytosol)
   Genes: WP_009384119.1

38. Coproporphyrinogen oxidase (O2 required), EC 1.3.3.3
   Coproporphyrinogen III + 2 H+ + O2 => 2 CO2 + 2 H2O + Protoporphyrinogen IX  (cytosol)
   Genes: WP_026048942.1

39. Protoporphyrinogen oxidase (aerobic), EC 1.3.3.4
   1.5 O2 + Protoporphyrinogen IX => 3 H2O + Protoporphyrin  (cytosol)
   Genes: WP_009383937.1 or WP_009384116.1

40. Ferrochelatase, EC 4.99.1.1
   Fe2+ + Protoporphyrin => 2 H+ + Protoheme  (cytosol)
   Genes: WP_009384118.1

41. S-adenosylmethione:2-demthylmenaquinole methyltransferase (menaquinone 8), EC 2.1.1.163
   2-Demethylmenaquinol 8 + S-Adenosyl-L-methionine => S-Adenosyl-L-homocysteine + H+ + Menaquinol 8  (cytosol)
   Genes: WP_009384754.1

42. 4-amino-2-methyl-5-phosphomethylpyrimidine synthetase
   5-amino-1-(5-phospho-D-ribosyl)imidazole + H2O + NAD+ => 4-Amino-2-methyl-5-phosphomethylpyrimidine + 2 Formate + 3 H+ + NADH  (cytosol)
   Genes: WP_009383142.1

43. Phosphomethylpyrimidine kinase, EC 2.7.4.7
   4-Amino-2-methyl-5-phosphomethylpyrimidine + ATP => 2-Methyl-4-amino-5-hydroxymethylpyrimidine diphosphate + ADP  (cytosol)
   Genes: WP_009383881.1 or WP_009383912.1

44. 5-amino-6-(5-phosphoribosylamino)uracil reductase, EC 1.1.1.193
   5-Amino-6-(5'-phosphoribosylamino)uracil + H+ + NADPH => 5-Amino-6-(5'-phosphoribitylamino)uracil + NADP+  (cytosol)
   Genes: WP_009381993.1 and WP_009381995.1

45. Pyrimidine phosphatase, EC 3.1.3.-
   5-Amino-6-(5'-phosphoribitylamino)uracil + H2O => 4-(1-D-Ribitylamino)-5-aminouracil + Phosphate  (cytosol)
   Genes: WP_009381993.1 and WP_009381995.1

46. Riboflavin synthase, EC 2.5.1.78
   4-(1-D-Ribitylamino)-5-aminouracil + 3,4-dihydroxy-2-butanone 4-phosphate => 6,7-Dimethyl-8-(1-D-ribityl)lumazine + 2 H2O + Phosphate  (cytosol)
   Genes: WP_009381995.1

47. Riboflavin synthase, EC 2.5.1.9
   2 6,7-Dimethyl-8-(1-D-ribityl)lumazine => 4-(1-D-Ribitylamino)-5-aminouracil + Riboflavin  (cytosol)
   Genes: WP_009381993.1

48. Riboflavin kinase, EC 2.7.1.26
   ATP + Riboflavin => ADP + FMN + H+  (cytosol)
   Genes: WP_017176562.1

49. FMN adenylyltransferase, EC 2.7.7.2
   ATP + FMN + H+ => FAD + Diphosphate  (cytosol)
   Genes: WP_017176562.1

50. FMN reductase, EC 1.5.1.42
   FMN + H+ + NADH => Reduced FMN + NAD+  (cytosol)
   Genes: WP_009382260.1

51. Biotin synthase, EC 2.8.1.6
   Dethiobiotin + 2 Sulfur <=> Biotin + Hydrogen sulfide  (cytosol)
   Genes: WP_017176738.1

52. Cyclic pyranopterin monophosphate synthase, EC 4.1.99.18
   GTP + H2O => Cyclic pyranopterin monophosphate + Diphosphate  (cytosol)
   Genes: WP_009382820.1 and WP_009382826.1

53. Molybdopterin synthase
   Cyclic pyranopterin monophosphate + Cu2+ + 2 MoaD Protein with thiocarboxylate => 5 H+ + 2 MoaD Protein with carboxylate + Molybdopterin  (cytosol)

54. Molybdopterin synthase sulfurylase
   ATP + H+ + MoaD Protein with carboxylate => MoaD Protein with bound AMP + Diphosphate  (cytosol)
   Genes: WP_009383183.1

55. MoaD sulfuration (nadh, assumed)
   IscS with bound sulfur + MoaD Protein with bound AMP + NADH => AMP + IscS sulfur acceptor protein + MoaD Protein with thiocarboxylate + NAD+  (cytosol)

56. ISC Cysteine desulfuration
   L-Cysteine + IscS sulfur acceptor protein => L-Alanine + IscS with bound sulfur  (cytosol)
   Genes: WP_009381936.1 or WP_017176476.1

57. Molybdopterin adenylyltransferase, EC 2.7.7.75
   ATP + H+ + Molybdopterin => Adenylated molybdopterin + Diphosphate  (cytosol)
   Genes: WP_009382827.1

58. Bis-molybdenum cofactor synthase
   Molybdenum cofactor + Adenylated molybdopterin => AMP + Bis-molybdenum cofactor + Cu2+  (cytosol)
   Genes: WP_009382825.1

59. Bis-molybdopterin guanine dinucleotide synthase (single GDP)
   Bis-molybdenum cofactor + GTP + H+ => Bis-molybdopterin mono-guanine dinucleotide + Diphosphate  (cytosol)
   Genes: WP_009382821.1 or WP_009382824.1

60. Bis-molybdopterin guanine dinucleotide synthase
   Bis-molybdopterin mono-guanine dinucleotide + GTP + H+ => Bis-molybdopterin guanine dinucleotide + Diphosphate  (cytosol)
   Genes: WP_009382821.1 or WP_009382824.1

61. Molybdenum cofactor synthase
   2 H+ + Molybdate + Adenylated molybdopterin => AMP + Cu2+ + H2O + Molybdenum cofactor  (cytosol)
   Genes: WP_009382825.1

62. 3,4-Dihydroxy-2-butanone-4-phosphate synthase, EC 4.1.99.12
   D-Ribulose 5-phosphate => 3,4-dihydroxy-2-butanone 4-phosphate + Formate + H+  (cytosol)
   Genes: WP_009381994.1

63. GTP cyclohydrolase I, EC 3.5.4.16
   GTP + H2O => 2-Amino-4-hydroxy-6-(erythro-1,2,3-trihydroxypropyl)dihydropteridine triphosphate + Formate + H+  (cytosol)
   Genes: WP_009383102.1 or WP_017176811.1

64. Dihydroneopterin triphosphate pyrophosphatase, EC 3.6.1.67
   2-Amino-4-hydroxy-6-(erythro-1,2,3-trihydroxypropyl)dihydropteridine triphosphate + H2O => Dihydroneopterin monophosphate + H+ + Diphosphate  (cytosol)
   Genes: WP_009382058.1 or WP_009382257.1 or WP_009382446.1 or WP_009383359.1 or WP_009384768.1

65. Dihydroneopterin monophosphate dephosphorylase, EC 3.6.1.-
   Dihydroneopterin monophosphate + H2O => Dihydroneopterin + Phosphate  (cytosol)
   Genes: WP_009382446.1 or WP_009384768.1

66. Dihydroneopterin aldolase reversible, EC 4.1.2.25
   Dihydroneopterin <=> 6-hydroxymethyl dihydropterin + Glycolaldehyde  (cytosol)
   Genes: WP_009384599.1

67. 6-hydroxymethyl-dihydropterin pyrophosphokinase, EC 2.7.6.3
   6-hydroxymethyl dihydropterin + ATP => 6-hydroxymethyl-dihydropterin pyrophosphate + AMP + H+  (cytosol)
   Genes: WP_009384600.1

68. GTP diphosphokinase, EC 2.7.6.5
   ATP + GTP => AMP + Guanosine 3'-diphosphate 5'-triphosphate + H+  (cytosol)
   Genes: WP_009382659.1 or WP_009383545.1

69. Guanosine 3'-diphosphate 5'-triphosphate 3'-diphosphatase, EC 3.1.7.2
   Guanosine 3'-diphosphate 5'-triphosphate + H2O => GTP + Diphosphate  (cytosol)

70. Hydroxyethylthiazole kinase, EC 2.7.1.50
   4-Methyl-5-(2-hydroxyethyl)-thiazole + ATP => 4-Methyl-5-(2-phosphoethyl)-thiazole + ADP + H+  (cytosol)
   Genes: WP_009383911.1

71. Isochorismate synthase, EC 5.4.4.2
   Chorismate <=> Isochorismate  (cytosol)
   Genes: WP_009383732.1

72. 3-methyl-2-oxobutanoate hydroxymethyltransferase, EC 2.1.2.11
   3-Methyl-2-oxobutanoate + H2O + 5,10-Methylenetetrahydrofolate => 2-Dehydropantoate + 5,6,7,8-Tetrahydrofolate  (cytosol)
   Genes: WP_017176690.1

73. 2-dehydropantoate 2-reductase, EC 1.1.1.169
   2-Dehydropantoate + H+ + NADPH => NADP+ + (R)-Pantoate  (cytosol)
   Genes: WP_009382307.1 or WP_017176644.1

74. Pantothenate synthase, EC 6.3.2.1
   Beta-Alanine + ATP + (R)-Pantoate => AMP + H+ + (R)-Pantothenate + Diphosphate  (cytosol)
   Genes: WP_009382305.1

75. Pantothenate kinase, EC 2.7.1.33
   ATP + (R)-Pantothenate => D-4'-Phosphopantothenate + ADP + H+  (cytosol)
   Genes: WP_009382628.1 or WP_009383952.1

76. Phosphopantothenate-cysteine ligase, EC 6.3.2.5
   D-4'-Phosphopantothenate + CTP + L-Cysteine => N-((R)-4-Phosphopantothenoyl)-L-cysteine + CMP + H+ + Diphosphate  (cytosol)
   Genes: WP_026048957.1

77. Phosphopantothenoylcysteine decarboxylase, EC 4.1.1.36
   N-((R)-4-Phosphopantothenoyl)-L-cysteine + H+ => CO2 + Pantetheine 4'-phosphate  (cytosol)
   Genes: WP_026048957.1

78. Pantetheine-phosphate adenylyltransferase, EC 2.7.7.3
   ATP + H+ + Pantetheine 4'-phosphate => Dephospho-CoA + Diphosphate  (cytosol)
   Genes: WP_017176596.1

79. Dephospho-CoA kinase, EC 2.7.1.24
   ATP + Dephospho-CoA => ADP + CoA + H+  (cytosol)
   Genes: WP_017176464.1

80. NAD diphosphatase, EC 3.6.1.9
   H2O + NAD+ => AMP + 2 H+ + NMN  (cytosol)
   Genes: WP_017176862.1

81. NAD kinase, EC 2.7.1.23
   ATP + NAD+ => ADP + H+ + NADP+  (cytosol)
   Genes: WP_009383548.1

82. NAD synthase (nh3), EC 6.3.1.5
   ATP + Deamino-NAD+ + Ammonium => AMP + H+ + NAD+ + Diphosphate  (cytosol)
   Genes: WP_009384060.1

83. Nicotinamidase, EC 3.5.1.19
   H2O + Nicotinamide => Nicotinate + Ammonium  (cytosol)
   Genes: WP_009384066.1

84. Ribosylnicotinamide kinase, EC 2.7.1.22
   ATP + N Ribosylnicotinamide C11H15N2O5 => ADP + H+ + NMN  (cytosol)
   Genes: WP_009383195.1

85. Iron-sulfur cluster damage (peroxide, spontaneous)
   2 [4Fe-4S] iron-sulfur cluster + 2 H+ + Hydrogen peroxide => 2 [3Fe-4S] damaged iron-sulfur cluster + 2 Fe3+ + 2 H2O  (cytosol)
   Genes: none (spontaneous)

86. Iron-sulfur cluster repair
   [3Fe-4S] damaged iron-sulfur cluster + Fe2+ => [4Fe-4S] iron-sulfur cluster  (cytosol)
   Genes: WP_009382162.1

87. Hypothetical enyme, EC 3.1.3.74
   H2O + Pyridoxamine 5'-phosphate => Phosphate + Pyridoxamine  (cytosol)
   Genes: WP_009383427.1

88. Pyridoxamine kinase, EC 2.7.1.35
   ATP + Pyridoxamine => ADP + H+ + Pyridoxamine 5'-phosphate  (cytosol)

89. Pyridoxine 5-phosphate phosphatase, EC 3.1.3.74
   H2O + Pyridoxine 5'-phosphate => Phosphate + Pyridoxine  (cytosol)
   Genes: WP_009383427.1 or WP_009383863.1

90. Pyridoxine kinase, EC 2.7.1.35
   ATP + Pyridoxine => ADP + H+ + Pyridoxine 5'-phosphate  (cytosol)

91. Pyridoxal kinase, EC 2.7.1.35
   ATP + Pyridoxal => ADP + H+ + Pyridoxal 5'-phosphate  (cytosol)

92. Pyridoxal 5-phosphate phosphatase, EC 3.1.3.74
   H2O + Pyridoxal 5'-phosphate => Phosphate + Pyridoxal  (cytosol)
   Genes: WP_009383427.1 or WP_009383498.1 or WP_009383863.1 or WP_009384957.1

Subsystem: Cofactor and Prosthetic Group Biosynthesis